# Bacterial secretion system - Desulfitobacterium dehalogenans
KEGG pathway ddh03070
Organism: Desulfitobacterium dehalogenans (Prokaryotes > Bacteria > Clostridia > Desulfitobacterium)
The steps and any description are KEGG's general ones. This genome's genes are matched to them by orthology.
Class: Environmental Information Processing > Membrane transport

[Genes]
* Desde_2962: prepilin-type N-terminal cleavage/methylation domain-containing protein [K02456]
* Desde_2968: competence protein ComGC [K02456]
* Desde_3034: protein-export membrane protein, SecD/SecF family [K03072]
* Desde_3033: protein translocase subunit secF [K03074]
* Desde_0409: preprotein translocase, SecE subunit [K03073]
* Desde_4029: protein translocase, SecG subunit [K03075]
* Desde_0444: protein translocase subunit secY/sec61 alpha [K03076]
* Desde_3037: protein translocase subunit yajC [K03210]
* Desde_4252: preprotein translocase subunit YidC [K03217]
* Desde_4059: protein translocase subunit secA [K03070; EC 7.4.2.8]
* Desde_3252: signal recognition particle-docking protein FtsY [K03110]
* Desde_3246: signal recognition particle subunit FFH/SRP54 (srp54) [K03106; EC 3.6.5.4]
* Desde_0211: twin arginine-targeting protein translocase, TatA/E family [K03116]
* Desde_2041: twin arginine-targeting protein translocase, TatA/E family [K03116]
* Desde_2791: twin arginine-targeting protein translocase, TatA/E family [K03116]
* Desde_2809: twin arginine targeting protein translocase subunit TatC [K03118]
